Fatty Acid Degradation in Desulfitobacterium dichloroeliminans LMG P 21439
Subsystem of EMBL GEMs Desulfitobacterium dichloroeliminans LMG P 21439, a genome-scale metabolic model of Desulfitobacterium dichloroeliminans LMG P 21439. It holds 3 reactions and 3 genes.
The model file names no subsystems; reactions are grouped by the subsystem or pathway that their identifiers have in BiGG, VMH, KEGG or MetaCyc, so a group may be only a fragment of its pathway.

1. Acyl-CoA dehydrogenase (butanoyl-CoA) (ACOAD1), EC 1.3.99.2
   Crotonoyl-CoA + H+ + NADH → Butanoyl-CoA + NAD+  (cytosol)
   Genes: WP_015262412.1 or WP_015263615.1

2. Acyl-CoA dehydrogenase (hexanoyl-CoA) (ACOAD2), EC 1.3.1.44
   H+ + Trans-Hex-2-enoyl-CoA + NADH → Hexanoyl-CoA (n-C6:0CoA) + NAD+  (cytosol)
   Genes: WP_015262412.1

3. Fatty acid  CoA ligase  tetradecanoate (FACOAL140)
   ATP + CoA + Tetradecanoate (n-C14:0) → AMP + Diphosphate + Tetradecanoyl-CoA (n-C14:0CoA)  (cytosol)
   Genes: WP_083879837.1

Genes: WP_015262412.1, WP_015263615.1, WP_083879837.1